# Cysteine and methionine metabolism - Chryseotalea sp. WA131a
KEGG pathway chrw00270
Organism: Chryseotalea sp. WA131a (Prokaryotes > Bacteria > Bacteroidota > Chryseotalea)
The steps and any description are KEGG's general ones. This genome's genes are matched to them by orthology.
Only part of this genome's gene assignments is listed here.
Class: Metabolism > Amino acid metabolism

## Methionine biosynthesis, aspartate => homoserine => methionine (module M00017, partly present)
Step 1: L-Aspartate => 4-Phospho-L-aspartate. ATP + L-Aspartate <=> ADP + 4-Phospho-L-aspartate (R00480, EC 2.7.2.4). Catalysed by bifunctional aspartokinase / homoserine dehydrogenase 1: thrA (KA713_03010).
Step 2: 4-Phospho-L-aspartate => L-Aspartate 4-semialdehyde. Reaction R02291.
Step 3: L-Aspartate 4-semialdehyde <=> L-Homoserine. L-Homoserine + NAD+ <=> L-Aspartate 4-semialdehyde + NADH + H+ (R01773, EC 1.1.1.3). Catalysed by bifunctional aspartokinase / homoserine dehydrogenase 1: thrA. Alternatively: L-Homoserine + NADP+ <=> L-Aspartate 4-semialdehyde + NADPH + H+ (R01775, EC 1.1.1.3). Catalysed by bifunctional aspartokinase / homoserine dehydrogenase 1: thrA.
Step 4: L-Homoserine <=> O-Succinyl-L-homoserine. Succinyl-CoA + L-Homoserine <=> CoA + O-Succinyl-L-homoserine (R01777, EC 2.3.1.46). Catalysed by homoserine O-acetyltransferase/O-succinyltransferase: metX (KA713_12720).
Step 5: O-Succinyl-L-homoserine => L-Cystathionine. O-Succinyl-L-homoserine + L-Cysteine <=> L-Cystathionine + Succinate (R03260, EC 2.5.1.48). Catalysed by cystathionine gamma-synthase: KA713_14320.
Step 6: From the product of step 3: L-Homoserine => O-Phospho-L-homoserine. Reaction R01771.
Step 7: O-Phospho-L-homoserine => L-Cystathionine. Reaction R13363.
Step 8: L-Cystathionine => L-Homocysteine. Reaction R01286.
Step 9: L-Homocysteine => L-Methionine. 5-Methyltetrahydrofolate + L-Homocysteine <=> Tetrahydrofolate + L-Methionine (R00946, EC 2.1.1.13). Catalysed by 5-methyltetrahydrofolate--homocysteine methyltransferase: metH (KA713_04390).

## Methionine degradation (module M00035, partly present)
Step 1: L-Methionine => S-Adenosyl-L-methionine. Orthophosphate + Diphosphate + S-Adenosyl-L-methionine <=> ATP + L-Methionine + H2O (R00177, EC 2.5.1.6). Catalysed by S-adenosylmethionine synthetase: metK (KA713_13240).
Step 2: S-Adenosyl-L-methionine => S-Adenosyl-L-homocysteine. S-Adenosyl-L-methionine + DNA cytosine <=> S-Adenosyl-L-homocysteine + 5-Methylcytosine in DNA (R04858, EC 2.1.1.37). Catalysed by DNA (cytosine-5)-methyltransferase 1: KA713_15710, dcm (KA713_16565).
Step 3: S-Adenosyl-L-homocysteine => L-Homocysteine. Reaction R00192.
Step 4: L-Serine + L-Homocysteine => L-Cystathionine. Reaction R01290.

## Further reactions
  L-Homoserine => O-Acetyl-L-homoserine. Acetyl-CoA + L-Homoserine <=> CoA + O-Acetyl-L-homoserine (R01776, EC 2.3.1.31). Catalysed by homoserine O-acetyltransferase/O-succinyltransferase: metX.
  O-Acetyl-L-homoserine => L-Homocysteine. O-Acetyl-L-homoserine + Thiosulfate + Thioredoxin + H+ <=> L-Homocysteine + Sulfite + Thioredoxin disulfide + Acetate (R02026). Catalysed by cystathionine gamma-synthase: KA713_14320.
  O-Acetyl-L-homoserine => L-Cystathionine. O-Acetyl-L-homoserine + L-Cysteine <=> L-Cystathionine + Acetate (R03217, EC 2.5.1.48). Catalysed by cystathionine gamma-synthase: KA713_14320.
  O-Succinyl-L-homoserine => 2-Oxobutanoate. O-Succinyl-L-homoserine + H2O <=> 2-Oxobutanoate + Succinate + Ammonia (R00999, EC 2.5.1.48). Catalysed by cystathionine gamma-synthase: KA713_14320.
  O-Succinyl-L-homoserine => L-Homocysteine. O-Succinyl-L-homoserine + Hydrogen sulfide <=> L-Homocysteine + Succinate (R01288, EC 2.5.1.48, 2.5.1.-). Catalysed by cystathionine gamma-synthase: KA713_14320; O-succinylhomoserine sulfhydrylase: KA713_04775.
  L-Serine => Dehydroalanine. L-Serine <=> Dehydroalanine + H2O (R00590, EC 4.3.1.17). Catalysed by L-serine dehydratase: sdaAA (KA713_17635), sdaAB (KA713_20900).
  3-Phosphonooxypyruvate <=> 3-Phospho-D-glycerate. 3-Phospho-D-glycerate + NAD+ <=> 3-Phosphonooxypyruvate + NADH + H+ (R01513, EC 1.1.1.95). Catalysed by D-3-phosphoglycerate dehydrogenase / 2-oxoglutarate reductase: serA (KA713_05700).
  (2R)-3-Sulfolactate <=> 3-Sulfopyruvate. (2R)-3-Sulfolactate + NAD+ <=> 3-Sulfopyruvate + NADH + H+ (R07136, EC 1.1.1.37). Catalysed by malate dehydrogenase: mdh (KA713_00560).
